Organism: Lolium perenne
Source: MapMan bin assignment (PLAZA 5.0)

Genes assigned to this bin (1):
- V3.Lp_chr1_0G9300

MapMan bin: RNA biosynthesis > RNA polymerase II-dependent transcription > transcription co-activation > MEDIATOR complex > tail module > component MED16
Identifier: 15.3.4.4.3.6
Parent bin: RNA biosynthesis > RNA polymerase II-dependent transcription > transcription co-activation > MEDIATOR complex > tail module
